Hexose metabolism in Oreotrochilus melanogaster

Class: Carbohydrate metabolism. Proteins placed by automatic annotation (unreviewed entries).

Member: hexokinase (EC 2.7.1.1); glucokinase (EC 2.7.1.2). Genes: Hk1_1 (OREMEL_R04042, A0A7L3N859), Hk1_0 (OREMEL_R04040, A0A7L3N8J2)
  D-glucose + ATP = D-glucose 6-phosphate + ADP + H(+) [RHEA:17825]
  a D-hexose + ATP = a D-hexose 6-phosphate + ADP + H(+) [RHEA:22740]
  D-fructose + ATP = D-fructose 6-phosphate + ADP + H(+) [RHEA:16125]
Member: hexokinase (EC 2.7.1.1); glucokinase (EC 2.7.1.2). Genes: Gck (OREMEL_R10008, A0A7L3NAA9)
  D-glucose + ATP = D-glucose 6-phosphate + ADP + H(+) [RHEA:17825]
  a D-hexose + ATP = a D-hexose 6-phosphate + ADP + H(+) [RHEA:22740]
  D-fructose + ATP = D-fructose 6-phosphate + ADP + H(+) [RHEA:16125]
  D-mannose + ATP = D-mannose 6-phosphate + ADP + H(+) [RHEA:11028]
